A KEGG organism pathway
Organism: Alloalcanivorax dieselolei (Prokaryotes > Bacteria > other Gammaproteobacteria > Alloalcanivorax)
Projected from a reference pathway through KEGG orthologs, so not all of it need apply to this organism.

Reaction sequence 1 (genes listed for only part of it):
Step 1: L-Glutamate => 4-Aminobutanoate. Reaction R00261. No gene is listed for this step.
Step 2: 4-Aminobutanoate <=> Succinate semialdehyde. 4-Aminobutanoate + 2-Oxoglutarate <=> Succinate semialdehyde + L-Glutamate (R01648, EC 2.6.1.19). Catalysed by 4-aminobutyrate aminotransferase: B5T_03670.
Step 3: Succinate semialdehyde => Succinate. Succinate semialdehyde + NAD+ + H2O <=> Succinate + NADH + H+ (R00713, EC 1.2.1.16). Catalysed by succinate-semialdehyde dehydrogenase / glutarate-semialdehyde dehydrogenase: B5T_02479, gabD (B5T_03668), B5T_03997, B5T_04115. Alternatively: Succinate semialdehyde + NADP+ + H2O <=> Succinate + NADPH + H+ (R00714, EC 1.2.1.16, 1.2.1.79). Catalysed by succinate-semialdehyde dehydrogenase / glutarate-semialdehyde dehydrogenase: B5T_02479, gabD, B5T_03997, B5T_04115.

Reaction sequence 2 (genes listed for only part of it):
Step 1: Acetyl-CoA <=> Acetoacetyl-CoA. 2 Acetyl-CoA <=> CoA + Acetoacetyl-CoA (R00238, EC 2.3.1.9). Catalysed by acetyl-CoA C-acetyltransferase: B5T_00675, B5T_00698, B5T_01459, B5T_02068, fadA (B5T_02906), atoB (B5T_03038), fadAx (B5T_03372).
Step 2: Acetoacetyl-CoA + Acetyl-CoA => (S)-3-Hydroxy-3-methylglutaryl-CoA. Reaction R01978. No gene is listed for this step.
Step 3: (S)-3-Hydroxy-3-methylglutaryl-CoA => Acetoacetate + Acetyl-CoA. (S)-3-Hydroxy-3-methylglutaryl-CoA <=> Acetyl-CoA + Acetoacetate (R01360, EC 4.1.3.4). Catalysed by hydroxymethylglutaryl-CoA lyase: mvaB (B5T_00093).
Step 4: Acetoacetate <=> (R)-3-Hydroxybutanoate. (R)-3-Hydroxybutanoate + NAD+ <=> Acetoacetate + NADH + H+ (R01361, EC 1.1.1.30). Catalysed by 3-hydroxybutyrate dehydrogenase: B5T_01892.
Step 5: From the product of step 3: Acetoacetate => Acetone. Reaction R01366. No gene is listed for this step.

Further reactions:
- Acetoacetate <=> Acetoacetyl-CoA. Succinyl-CoA + Acetoacetate <=> Succinate + Acetoacetyl-CoA (R00410, EC 2.8.3.5). Catalysed by 3-oxoacid CoA-transferase: B5T_00044.
- Acetoacetate => Acetoacetyl-CoA. ATP + Acetoacetate + CoA <=> AMP + Diphosphate + Acetoacetyl-CoA (R01357, EC 6.2.1.16). Catalysed by acetoacetyl-CoA synthetase: B5T_00703, B5T_01987, acsA (B5T_02443).
- Succinate <=> Fumarate. Quinone + Succinate <=> Hydroquinone + Fumarate (R02164, EC 1.3.5.1). Catalysed by succinate dehydrogenase flavoprotein subunit: sdhA (B5T_02685); succinate dehydrogenase iron-sulfur subunit: sdhB (B5T_02684); succinate dehydrogenase cytochrome b subunit: sdhC (B5T_02687); succinate dehydrogenase membrane anchor subunit: sdhD (B5T_02686).
- (R)-Malate <=> Pyruvate. (R)-Malate + NAD+ <=> Pyruvate + CO2 + NADH + H+ (R00215, EC 1.1.1.83). Catalysed by tartrate dehydrogenase/decarboxylase / D-malate dehydrogenase: tdh (B5T_03669).
- Pyruvate => (S)-2-Acetolactate. (S)-2-Acetolactate + CO2 <=> 2 Pyruvate (R00226, EC 2.2.1.6). Catalysed by acetolactate synthase I/II/III large subunit: B5T_02853, ilvB-2 (B5T_03280), ilvB-1 (B5T_03700); acetolactate synthase I/III small subunit: ilvH (B5T_03699).
- (S)-2-Acetolactate => (R)-Acetoin. (S)-2-Acetolactate <=> (R)-Acetoin + CO2 (R02948, EC 4.1.1.5). Catalysed by acetolactate decarboxylase: B5T_01792.
- (R)-Acetoin <=> (R,R)-Butane-2,3-diol. (R,R)-Butane-2,3-diol + NAD+ <=> (R)-Acetoin + NADH + H+ (R02946, EC 1.1.1.4). Catalysed by (R,R)-butanediol dehydrogenase / meso-butanediol dehydrogenase / diacetyl reductase: B5T_00308; meso-butanediol dehydrogenase / (S,S)-butanediol dehydrogenase / diacetyl reductase: B5T_01162.
- Diacetyl => (R)-Acetoin. (R)-Acetoin + NAD+ <=> Diacetyl + NADH + H+ (R02855, EC 1.1.1.303). Catalysed by (R,R)-butanediol dehydrogenase / meso-butanediol dehydrogenase / diacetyl reductase: B5T_00308; meso-butanediol dehydrogenase / (S,S)-butanediol dehydrogenase / diacetyl reductase: B5T_01162.
- Diacetyl => (S)-Acetoin. Diacetyl + NADH + H+ <=> (S)-Acetoin + NAD+ (R09078, EC 1.1.1.304). Catalysed by meso-butanediol dehydrogenase / (S,S)-butanediol dehydrogenase / diacetyl reductase: B5T_01162.
- (S)-Acetoin <=> (S,S)-Butane-2,3-diol. (S,S)-Butane-2,3-diol + NAD+ <=> (S)-Acetoin + NADH + H+ (R03707, EC 1.1.1.76). Catalysed by meso-butanediol dehydrogenase / (S,S)-butanediol dehydrogenase / diacetyl reductase: B5T_01162.
- Crotonoyl-CoA <=> (S)-3-Hydroxybutanoyl-CoA. (S)-3-Hydroxybutanoyl-CoA <=> Crotonoyl-CoA + H2O (R03026, EC 4.2.1.17). Catalysed by 3-hydroxyacyl-CoA dehydrogenase / enoyl-CoA hydratase / 3-hydroxybutyryl-CoA epimerase: fadB3 (B5T_02905); 3-hydroxyacyl-CoA dehydrogenase / enoyl-CoA hydratase / 3-hydroxybutyryl-CoA epimerase / enoyl-CoA isomerase: fadB (B5T_01517).
- (S)-3-Hydroxybutanoyl-CoA <=> Acetoacetyl-CoA. (S)-3-Hydroxybutanoyl-CoA + NAD+ <=> Acetoacetyl-CoA + NADH + H+ (R01975, EC 1.1.1.35). Catalysed by 3-hydroxyacyl-CoA dehydrogenase / enoyl-CoA hydratase / 3-hydroxybutyryl-CoA epimerase: fadB3; 3-hydroxyacyl-CoA dehydrogenase / enoyl-CoA hydratase / 3-hydroxybutyryl-CoA epimerase / enoyl-CoA isomerase: fadB; 3-hydroxyacyl-CoA dehydrogenase: B5T_01660.
- (S)-3-Hydroxybutanoyl-CoA <=> (R)-3-Hydroxybutanoyl-CoA (R03276, EC 5.1.2.3). Catalysed by 3-hydroxyacyl-CoA dehydrogenase / enoyl-CoA hydratase / 3-hydroxybutyryl-CoA epimerase: fadB3; 3-hydroxyacyl-CoA dehydrogenase / enoyl-CoA hydratase / 3-hydroxybutyryl-CoA epimerase / enoyl-CoA isomerase: fadB.
- (R)-3-Hydroxybutanoyl-CoA <=> Acetoacetyl-CoA. (R)-3-Hydroxybutanoyl-CoA + NADP+ <=> Acetoacetyl-CoA + NADPH + H+ (R01977, EC 1.1.1.36). Catalysed by acetoacetyl-CoA reductase: B5T_04117.
- (R)-3-Hydroxybutanoyl-CoA <=> Crotonoyl-CoA. (R)-3-Hydroxybutanoyl-CoA <=> Crotonoyl-CoA + H2O (R03027, EC 4.2.1.55). Catalysed by 3-hydroxybutyryl-CoA dehydratase: B5T_04119.
- (R)-3-Hydroxybutanoyl-CoA <=> Poly-beta-hydroxybutyrate. n (R)-3-Hydroxybutanoyl-CoA <=> Poly-beta-hydroxybutyrate + n CoA (R04254, EC 2.3.1.304). Catalysed by poly[(R)-3-hydroxyalkanoate] polymerase subunit PhaC: phaC2 (B5T_02346).
- Poly-beta-hydroxybutyrate <=> (R)-3-((R)-3-Hydroxybutanoyloxy)butanoate. Poly-beta-hydroxybutyrate + H2O <=> Poly[(R)-3-hydroxybutanoate]x + (R)-3-((R)-3-Hydroxybutanoyloxy)butanoate (R05118, EC 3.1.1.75). Catalysed by poly(3-hydroxybutyrate) depolymerase: B5T_03258.
- Maleic acid <=> Fumarate (R01087, EC 5.2.1.1). Catalysed by maleate isomerase: B5T_02294.
- Glutaconyl-1-CoA => Crotonoyl-CoA. Glutaconyl-1-CoA <=> Crotonoyl-CoA + CO2 (R03028, EC 1.3.8.6, 7.2.4.5). Catalysed by carboxybiotin decarboxylase: oadB (B5T_01561).
- meso-2,3-Butanediol <=> (S)-Acetoin. meso-2,3-Butanediol + NAD+ <=> (S)-Acetoin + NADH + H+ (R10504, EC 1.1.1.-). Catalysed by (R,R)-butanediol dehydrogenase / meso-butanediol dehydrogenase / diacetyl reductase: B5T_00308.
- meso-2,3-Butanediol <=> (R)-Acetoin. meso-2,3-Butanediol + NAD+ <=> (R)-Acetoin + NADH + H+ (R10505, EC 1.1.1.-). Catalysed by meso-butanediol dehydrogenase / (S,S)-butanediol dehydrogenase / diacetyl reductase: B5T_01162.

Name of this pathway: Butanoate metabolism - Alloalcanivorax dieselolei
KEGG pathway adi00650
Class: Metabolism > Carbohydrate metabolism
